A KEGG organism pathway
Organism: Bremerella sp. P1 (Prokaryotes > Bacteria > Planctomycetota > Bremerella)
Derived from the reference map by orthology, which does not show that the pathway is active here.

[Reaction sequence 1]
1) D-Ribulose 5-phosphate <=> D-Arabinose 5-phosphate. D-Arabinose 5-phosphate <=> D-Ribulose 5-phosphate (R01530, EC 5.3.1.13). Catalysed by arabinose-5-phosphate isomerase: PSR63_12135.
2) D-Arabinose 5-phosphate => 3-Deoxy-D-manno-octulosonate 8-phosphate. 3-Deoxy-D-manno-octulosonate 8-phosphate + Orthophosphate <=> Phosphoenolpyruvate + D-Arabinose 5-phosphate + H2O (R03254, EC 2.5.1.55). Catalysed by 2-dehydro-3-deoxyphosphooctonate aldolase (KDO 8-P synthase): kdsA (PSR63_01990).
3) 3-Deoxy-D-manno-octulosonate 8-phosphate => 3-Deoxy-D-manno-octulosonate. 3-Deoxy-D-manno-octulosonate 8-phosphate + H2O <=> 3-Deoxy-D-manno-octulosonate + Orthophosphate (R03350, EC 3.1.3.45). Catalysed by 3-deoxy-D-manno-octulosonate 8-phosphate phosphatase (KDO 8-P phosphatase): PSR63_12140.
4) 3-Deoxy-D-manno-octulosonate => CMP-3-deoxy-D-manno-octulosonate. CTP + 3-Deoxy-D-manno-octulosonate <=> Diphosphate + CMP-3-deoxy-D-manno-octulosonate (R03351, EC 2.7.7.38). Catalysed by 3-deoxy-manno-octulosonate cytidylyltransferase (CMP-KDO synthetase): kdsB (PSR63_17760).

[Reaction sequence 2]
1) GDP-mannose => GDP-4-dehydro-6-deoxy-D-mannose. GDP-mannose <=> GDP-4-dehydro-6-deoxy-D-mannose + H2O (R00888, EC 4.2.1.47). Catalysed by GDPmannose 4,6-dehydratase: gmd (PSR63_10025), gmd (PSR63_15725).
2) GDP-4-dehydro-6-deoxy-D-mannose => GDP-6-deoxy-D-mannose. GDP-6-deoxy-D-mannose + NAD+ <=> GDP-4-dehydro-6-deoxy-D-mannose + NADH + H+ (R03397, EC 1.1.1.281). Catalysed by GDP-4-dehydro-6-deoxy-D-mannose reductase: PSR63_10020. Alternatively: GDP-6-deoxy-D-mannose + NADP+ <=> GDP-4-dehydro-6-deoxy-D-mannose + NADPH + H+ (R03399, EC 1.1.1.281). Catalysed by GDP-4-dehydro-6-deoxy-D-mannose reductase: PSR63_10020.

[Reaction sequence 3 (genes listed for only part of it)]
1) Sedoheptulose 7-phosphate <=> D-glycero-beta-D-manno-Heptose 7-phosphate (R05645, EC 5.3.1.28). Catalysed by D-sedoheptulose 7-phosphate isomerase: PSR63_05720.
2) D-glycero-beta-D-manno-Heptose 7-phosphate => D-glycero-beta-D-manno-Heptose 1,7-bisphosphate. ATP + D-glycero-beta-D-manno-Heptose 7-phosphate <=> ADP + D-glycero-beta-D-manno-Heptose 1,7-bisphosphate (R05646, EC 2.7.1.167). Catalysed by D-beta-D-heptose 7-phosphate kinase / D-beta-D-heptose 1-phosphate adenosyltransferase: rfaE2 (PSR63_06580).
3) D-glycero-beta-D-manno-Heptose 1,7-bisphosphate => D-glycero-beta-D-manno-Heptose 1-phosphate. D-glycero-beta-D-manno-Heptose 1,7-bisphosphate + H2O <=> D-glycero-beta-D-manno-Heptose 1-phosphate + Orthophosphate (R05647, EC 3.1.3.82). Catalysed by D-glycero-D-manno-heptose 1,7-bisphosphate phosphatase: gmhB (PSR63_13705).
4) D-glycero-beta-D-manno-Heptose 1-phosphate => ADP-D-glycero-beta-D-manno-heptose. ATP + D-glycero-beta-D-manno-Heptose 1-phosphate <=> Diphosphate + ADP-D-glycero-beta-D-manno-heptose (R05644, EC 2.7.7.70). Catalysed by D-beta-D-heptose 7-phosphate kinase / D-beta-D-heptose 1-phosphate adenosyltransferase: rfaE2.
5) ADP-D-glycero-beta-D-manno-heptose => ADP-L-glycero-beta-D-manno-heptose. Reaction R05176. No gene is listed for this step.

[Reaction sequence 4 (genes listed for only part of it)]
1) D-Glucose 1-phosphate <=> CDP-glucose. CTP + D-Glucose 1-phosphate <=> Diphosphate + CDP-glucose (R00956, EC 2.7.7.33). Catalysed by glucose-1-phosphate cytidylyltransferase: rfbF (PSR63_07510).
2) CDP-glucose => CDP-4-dehydro-6-deoxy-D-glucose. CDP-glucose <=> CDP-4-dehydro-6-deoxy-D-glucose + H2O (R02426, EC 4.2.1.45). Catalysed by CDP-glucose 4,6-dehydratase: rfbG (PSR63_07515).
3) CDP-4-dehydro-6-deoxy-D-glucose => CDP-4-dehydro-3,6-dideoxy-D-glucose. CDP-4-dehydro-3,6-dideoxy-D-glucose + NAD+ + H2O <=> CDP-4-dehydro-6-deoxy-D-glucose + NADH + H+ (R03391, EC 1.17.1.1). Catalysed by CDP-4-dehydro-6-deoxyglucose reductase, E1: rfbH (PSR63_07520). Alternatively: CDP-4-dehydro-3,6-dideoxy-D-glucose + NADP+ + H2O <=> CDP-4-dehydro-6-deoxy-D-glucose + NADPH + H+ (R03392, EC 1.17.1.1). Catalysed by CDP-4-dehydro-6-deoxyglucose reductase, E1: rfbH.
4) CDP-4-dehydro-3,6-dideoxy-D-glucose => CDP-abequose. Reaction R08711. No gene is listed for this step.

[Reaction sequence 5 (genes listed for only part of it)]
1) UDP-N-acetyl-alpha-D-glucosamine => UDP-N-acetyl-2-amino-2-deoxy-D-glucuronate. UDP-N-acetyl-alpha-D-glucosamine + 2 NAD+ + H2O <=> UDP-N-acetyl-2-amino-2-deoxy-D-glucuronate + 2 NADH + 2 H+ (R00421, EC 1.1.1.136). Catalysed by UDP-N-acetyl-D-glucosamine dehydrogenase: PSR63_01125.
2) UDP-N-acetyl-2-amino-2-deoxy-D-glucuronate <=> UDP-N-acetyl-D-galactosaminuronic acid (R08706, EC 5.1.3.45). Catalysed by UDP-N-acetylglucosamine/UDP-N-acetyl-alpha-D-glucosaminouronate 4-epimerase: PSR63_16880.
3) From the substrate of step 1: UDP-N-acetyl-alpha-D-glucosamine <=> UDP-N-acetyl-D-galactosamine (R00418, EC 5.1.3.7). Catalysed by UDP-N-acetylglucosamine/UDP-N-acetyl-alpha-D-glucosaminouronate 4-epimerase: PSR63_16880.
4) UDP-N-acetyl-D-galactosamine => UDP-N-acetyl-D-galactosaminuronic acid. Reaction R06894. No gene is listed for this step.

[Reaction sequence 6 (genes listed for only part of it)]
1) Sedoheptulose 7-phosphate <=> D-glycero-alpha-D-manno-Heptose 7-phosphate (R09769, EC 5.3.1.28). Catalysed by D-sedoheptulose 7-phosphate isomerase: PSR63_05720.
2) D-glycero-alpha-D-manno-Heptose 7-phosphate => D-glycero-alpha-D-manno-Heptose 1,7-bisphosphate. Reaction R09770. No gene is listed for this step.
3) D-glycero-alpha-D-manno-Heptose 1,7-bisphosphate => D-glycero-alpha-D-manno-Heptose 1-phosphate. D-glycero-alpha-D-manno-Heptose 1,7-bisphosphate + H2O <=> D-glycero-alpha-D-manno-Heptose 1-phosphate + Orthophosphate (R09771, EC 3.1.3.83). Catalysed by D-glycero-D-manno-heptose 1,7-bisphosphate phosphatase: gmhB.
4) D-glycero-alpha-D-manno-Heptose 1-phosphate => GDP-D-glycero-alpha-D-manno-heptose. Reaction R09772. No gene is listed for this step.

[Further reactions]
* UDP-glucose => UDP-glucuronate. UDP-glucose + H2O + 2 NAD+ <=> UDP-glucuronate + 2 NADH + 2 H+ (R00286, EC 1.1.1.22). Catalysed by UDPglucose 6-dehydrogenase: PSR63_04300.
* UDP-N-acetyl-2-amino-2-deoxy-D-glucuronate => UDP-2-acetamido-2-deoxy-alpha-D-ribo-hex-3-uluronate. UDP-N-acetyl-2-amino-2-deoxy-D-glucuronate + NAD+ <=> UDP-2-acetamido-2-deoxy-alpha-D-ribo-hex-3-uluronate + NADH + H+ (R10140, EC 1.1.1.335). Catalysed by UDP-N-acetyl-2-amino-2-deoxyglucuronate dehydrogenase: PSR63_26790.
* D-Mannose 1-phosphate <=> GDP-mannose. GTP + D-Mannose 1-phosphate <=> Diphosphate + GDP-mannose (R00885, EC 2.7.7.13). Catalysed by mannose-1-phosphate guanylyltransferase: PSR63_05280.
* N-Acetylneuraminate => N-Acetyl-D-mannosamine. N-Acetylneuraminate <=> N-Acetyl-D-mannosamine + Pyruvate (R01811, EC 4.1.3.3). Catalysed by N-acetylneuraminate lyase: PSR63_07635, PSR63_08040.
* N-Acetyl-alpha-D-glucosamine 1-phosphate => UDP-N-acetyl-alpha-D-glucosamine. UTP + N-Acetyl-alpha-D-glucosamine 1-phosphate <=> Diphosphate + UDP-N-acetyl-alpha-D-glucosamine (R00416, EC 2.7.7.23). Catalysed by UDP-N-acetylglucosamine/UDP-N-acetylgalactosamine diphosphorylase: PSR63_05275; UDP-N-acetylglucosamine pyrophosphorylase: PSR63_16180.

[Other genes on the map]
* PSR63_18060: sugar nucleotide-binding protein

Name of this pathway: O-Antigen nucleotide sugar biosynthesis - Bremerella sp. P1
KEGG pathway brem00541
Class: Metabolism > Glycan biosynthesis and metabolism

[Modules complete in this genome]
* CMP-KDO biosynthesis, ribulose-5P => CMP-KDO (M00063)
* GDP-D-Rha biosynthesis, GDP-Man => GDP-D-Rha (M01018)
